Histidine biosynthesis in Bradyrhizobium japonicum USDA 6

Genome GCF_000284375.1 (Alphaproteobacteria); 9 of 11 orthologous groups present.

- PrsA, Phosphoribosylpyrophosphate synthetase (COG0462; EC 2.7.6.1): BJ6T_RS09025 (WP_014492003.1, 317 aa)
- HisG, ATP phosphoribosyltransferase (COG0040; EC 2.4.2.17): BJ6T_RS08610 (WP_014491921.1, 325 aa)
- HisI2, Phosphoribosyl-ATP pyrophosphohydrolase (COG0140; EC 3.6.1.31): BJ6T_RS03030 (WP_014490813.1, 106 aa), BJ6T_RS06690 (WP_014491541.1, 134 aa)
- HisI1, Phosphoribosyl-AMP cyclohydrolase (COG0139; EC 3.5.4.19): BJ6T_RS20345 (WP_014494350.1, 140 aa)
- HisA, Phosphoribosylformimino-5-aminoimidazole carboxamide ribonucleotide (ProFAR) isomerase (COG0106; EC 5.3.1.16): BJ6T_RS03020 (WP_028169702.1, 245 aa)
- HisF, Imidazole glycerol-phosphate, synthase subunit (COG0107; EC 4.3.2.10): BJ6T_RS03025 (WP_014490812.1, 257 aa)
- HisH, Imidazole glycerol-phosphate synthase, glutamine amidotransferase subunit (COG0118; EC 4.3.2.10): BJ6T_RS03015 (WP_014490810.1, 216 aa)
- HisB2, Imidazole glycerol-phosphate dehydratase (COG0131; EC 4.2.1.19): BJ6T_RS03005 (WP_014490808.1, 197 aa)
- HisD, Histidinol dehydrogenase (COG0141; EC 1.1.1.23): BJ6T_RS06465 (WP_014491497.1, 431 aa)
Not found in this genome: HisB1/GmhB (COG0241), HIS2 (COG1387)
